EMBL GEMs Hyphomonas polymorpha PS728: Valine, leucine, and isoleucine metabolism
Organism: Hyphomonas polymorpha PS728
17 reactions and 15 genes.
The model file names no subsystems; reactions are grouped by the subsystem or pathway that their identifiers have in BiGG, VMH, KEGG or MetaCyc, so a group may be only a fragment of its pathway.

1. Acetolactate synthase, EC 2.2.1.6
   H+ + 2 Pyruvate => (S)-2-Acetolactate + CO2  (cytosol)
   Genes: WP_035593831.1 and WP_051612205.1

2. Ketol-acid reductoisomerase (2,3-dihydroxy-3-methylbutanoate), EC 1.1.1.86
   (R)-2,3-Dihydroxy-3-methylbutanoate + NADP+ <=> (S)-2-Acetolactate + H+ + NADPH  (cytosol)
   Genes: WP_035593828.1

3. Dihydroxy-acid dehydratase (2,3-dihydroxy-3-methylbutanoate), EC 4.2.1.9
   (R)-2,3-Dihydroxy-3-methylbutanoate => 3-Methyl-2-oxobutanoate + H2O  (cytosol)
   Genes: WP_035594923.1 or WP_035595783.1

4. 2-isopropylmalate synthase, EC 2.3.3.13
   3-Methyl-2-oxobutanoate + Acetyl-CoA + H2O => 3-Carboxy-3-hydroxy-4-methylpentanoate + CoA + H+  (cytosol)
   Genes: WP_035593814.1

5. 2-isopropylmalate hydratase, EC 4.2.1.33
   2-Isopropylmaleate + H2O <=> 3-Carboxy-3-hydroxy-4-methylpentanoate  (cytosol)
   Genes: WP_035597232.1 or (WP_035597222.1 and WP_035597232.1) or (WP_035597232.1 and WP_035598564.1)

6. Valine dehydrogenase, EC 1.4.1.23, 1.4.1.9
   H2O + NAD+ + L-Valine <=> 3-Methyl-2-oxobutanoate + H+ + NADH + Ammonium  (cytosol)
   Genes: WP_035598142.1

7. Valine transaminase, EC 2.6.1.6
   2-Oxoglutarate + L-Valine <=> 3-Methyl-2-oxobutanoate + L-Glutamate  (cytosol)
   Genes: WP_035594912.1

8. Isoleucine transaminase, EC 2.6.1.42
   2-Oxoglutarate + L-Isoleucine <=> (S)-3-Methyl-2-oxopentanoate + L-Glutamate  (cytosol)
   Genes: WP_035594912.1

9. Leucine transaminase (irreversible), EC 2.6.1.67
   4-Methyl-2-oxopentanoate + L-Glutamate => 2-Oxoglutarate + L-Leucine  (cytosol)
   Genes: WP_035594912.1

10. L leucine dehydrogenase, EC 1.4.1.9
   H2O + L-Leucine + NAD+ <=> 4-Methyl-2-oxopentanoate + H+ + NADH + Ammonium  (cytosol)
   Genes: WP_035598142.1

11. 3-isopropylmalate dehydrogenase, EC 1.1.1.85
   3-Carboxy-2-hydroxy-4-methylpentanoate + NAD+ => 3-Carboxy-4-methyl-2-oxopentanoate + H+ + NADH  (cytosol)
   Genes: WP_035597215.1

12. 2-Oxo-4-methyl-3-carboxypentanoate decarboxylation, EC 1.1.1.85
   3-Carboxy-4-methyl-2-oxopentanoate + H+ => 4-Methyl-2-oxopentanoate + CO2  (cytosol)
   Genes: none (spontaneous)

13. 3-isopropylmalate dehydratase, EC 4.2.1.33
   3-Carboxy-2-hydroxy-4-methylpentanoate <=> 2-Isopropylmaleate + H2O  (cytosol)
   Genes: WP_035597232.1 or (WP_035597222.1 and WP_035597232.1) or (WP_035597232.1 and WP_035598564.1)

14. L-threonine deaminase, EC 4.3.1.19
   L-Threonine => 2-Oxobutanoate + Ammonium  (cytosol)
   Genes: WP_035594414.1 or WP_035596090.1 or WP_035598059.1

15. 2-aceto-2-hydroxybutanoate synthase, EC 2.2.1.6
   2-Oxobutanoate + H+ + Pyruvate => (S)-2-Aceto-2-hydroxybutanoate + CO2  (cytosol)
   Genes: WP_035593831.1 and WP_051612205.1

16. Ketol-acid reductoisomerase (2-Acetolactate), EC 1.1.1.86
   (S)-2-Aceto-2-hydroxybutanoate + H+ + NADPH <=> (R)-2,3-Dihydroxy-3-methylpentanoate + NADP+  (cytosol)
   Genes: WP_035593828.1

17. Dihydroxy-acid dehydratase (2,3-dihydroxy-3-methylpentanoate), EC 4.2.1.9
   (R)-2,3-Dihydroxy-3-methylpentanoate => (S)-3-Methyl-2-oxopentanoate + H2O  (cytosol)
   Genes: WP_035594923.1 or WP_035595783.1

Genes: WP_035593831.1, WP_051612205.1, WP_035594923.1, WP_035595783.1, WP_035594912.1, WP_035597215.1, WP_035597232.1, WP_035597222.1, WP_035598564.1, WP_035593814.1, WP_035593828.1, WP_035598142.1, WP_035594414.1, WP_035596090.1, WP_035598059.1